Organism: Rhodoferax antarcticus ANT.BR. Proteins placed by automatic annotation (unreviewed entries).

Sub-pathway: acetoacetate from (S)-3-hydroxy-3-methylglutaryl-CoA
Step 1 of 1: hydroxymethylglutaryl-CoA lyase (EC 4.1.3.4). Genes: liuE (BLL52_1960, A0A1Q8YCG5)
  (3S)-3-hydroxy-3-methylglutaryl-CoA = acetoacetate + acetyl-CoA [RHEA:24404]

Pathway: (S)-3-hydroxy-3-methylglutaryl-CoA degradation (metabolic intermediate metabolism) in Rhodoferax antarcticus ANT.BR.
